# Protein biosynthesis > translation initiation > mRNA loading > eIF-iso4F unwinding complex

Organism: Helianthus annuus
Source: MapMan bin assignment (PLAZA 5.0)

Protein biosynthesis > translation initiation > mRNA loading > eIF-iso4F unwinding complex > component eIF-iso4E (1):
HanXRQChr14g0434841

Protein biosynthesis > translation initiation > mRNA loading > eIF-iso4F unwinding complex > component eIF-iso4G (2):
- HanXRQChr10g0313681
- HanXRQChr12g0357731

Identifier: 17.4.2.4
Parent bin: Protein biosynthesis > translation initiation > mRNA loading
Child terms with annotated genes: Protein biosynthesis > translation initiation > mRNA loading > eIF-iso4F unwinding complex > component eIF-iso4E (1); Protein biosynthesis > translation initiation > mRNA loading > eIF-iso4F unwinding complex > component eIF-iso4G (2)
